Protein homeostasis > ubiquitin-proteasome system > ubiquitin-fold protein conjugation > SUMO conjugation (sumoylation) > SUMO activating E1 heterodimer > small component SAE1
Petunia axillaris, MapMan bin assignment (PLAZA 5.0)

Identifier: 19.2.2.2.2.1
Parent bin: Protein homeostasis > ubiquitin-proteasome system > ubiquitin-fold protein conjugation > SUMO conjugation (sumoylation) > SUMO activating E1 heterodimer

Genes assigned to this bin (2):
- Peaxi162Scf00089g00124
- Peaxi162Scf00763g00222
